Thiamine metabolism in Corynebacterium pacaense
Subsystem of 1816684.3 (emmamglass/ProbioticsAndWomensHealth), a genome-scale metabolic model of Corynebacterium pacaense. It holds 8 reactions and 7 genes.
The model file names no subsystems; reactions are grouped by the subsystem or pathway that their identifiers have in BiGG, VMH, KEGG or MetaCyc, so a group may be only a fragment of its pathway.
The model names genes by KEGG entries, such as ccn:H924_07955. These are probably homologs, not this organism's own genes.

1. 1-Deoxy-D-Xylulose-5-Phosphate Synthase (rxn27845_c), EC 2.2.1.7
   Pyruvate + H+ + Glyceraldehyde3-phosphate → 1-deoxy-D-xylulose5-phosphate + CO2  (cytosol)
   Genes: ccn:H924_07955

2. Hydroxyethylthiazole Kinase (rxn31983_c), EC 2.7.1.50
   4-Methyl-5--2-hydroxyethyl-thiazole + ATP ⇌ 4-Methyl-5--2-phosphoethyl-thiazole + ADP + H+  (cytosol)
   Genes: ccn:H924_06715

3. Tmp-Ppase (rxn29006_c), EC 2.5.1.3
   H+ + 4-Methyl-5--2-phosphoethyl-thiazole + 4-Amino-2-methyl-5-diphosphomethylpyrimidine ⇌ PPi + Thiamine phosphate  (cytosol)
   Genes: cdx:CDES_07055

4. Rxnqt-4191.D (rxn33098_c), EC 3.1.3.-, 3.1.3.100, 3.1.3.2
   Thiamine phosphate + H2O → Thiamin + Phosphate + H+  (cytosol)
   Genes: cgl:NCgl0729 or llm:llmg_1854 or psuu:Psuf_007680

5. Thiamin Diphosphate Phosphohydrolase (rxn31790_c), EC 3.6.1.15
   H2O + TPP ⇌ Phosphate + H+ + Thiamine phosphate  (cytosol)
   Genes: cgl:NCgl0729 or psuu:Psuf_007680

6. ATP:thiamin-phosphate phosphotransferase (rxn38718_c), EC 2.7.4.16
   ATP + Thiamine phosphate → ADP + TPP  (cytosol)
   Genes: cef:CE1435

7. Hydroxymethylpyrimidine Kinase (Phosphorylating) (rxn28046_c), EC 2.7.1.49
   Toxopyrimidine + ATP ⇌ ADP + H+ + 4-Amino-5-phosphomethyl-2-methylpyrimidine  (cytosol)
   Genes: cdx:CDES_07055

8. Hydroxymethylpyrimidine Phosphokinase (rxn28109_c), EC 2.7.4.7
   4-Amino-5-phosphomethyl-2-methylpyrimidine + ATP ⇌ 4-Amino-2-methyl-5-diphosphomethylpyrimidine + ADP  (cytosol)
   Genes: cdx:CDES_07055